Organism: Oryza sativa ssp. indica
Source: MapMan bin assignment (PLAZA 5.0)

Photophosphorylation (203):
OsR498G0022235700.01, OsR498G0022235900.01, OsR498G0022237600.01, OsR498G0022237700.01, OsR498G0022238000.01, OsR498G0022239500.01, OsR498G0022240400.01, OsR498G0022240800.01, OsR498G0022241100.01, OsR498G0100012800.01, OsR498G0100215600.01, OsR498G0100539500.01, OsR498G0100935200.01, OsR498G0101060700.01, OsR498G0101074200.01, OsR498G0101156100.01, OsR498G0101268300.01, OsR498G0101292100.01, OsR498G0101418800.01, OsR498G0101437300.01, OsR498G0101476300.01, OsR498G0101741200.01, OsR498G0101752900.01, OsR498G0101907300.01, OsR498G0102040900.01,
OsR498G0102077400.01, OsR498G0102143900.01, OsR498G0102166000.01, OsR498G0102412300.01, OsR498G0102462400.01, OsR498G0102504200.01, OsR498G0102673700.01, OsR498G0102739700.01, OsR498G0102757000.01, OsR498G0202806100.01, OsR498G0202807600.01, OsR498G0202851300.01, OsR498G0202877500.01, OsR498G0202879500.01, OsR498G0203053700.01, OsR498G0203156600.01, OsR498G0203353700.01, OsR498G0203411700.01, OsR498G0203567300.01, OsR498G0204110800.01, OsR498G0204173800.01, OsR498G0204184100.01, OsR498G0204248000.01, OsR498G0204283600.01, OsR498G0204347100.01,
OsR498G0204397600.01, OsR498G0204758500.01, OsR498G0204782700.01, OsR498G0204814300.01, OsR498G0204826000.01, OsR498G0305124000.01, OsR498G0305127300.01, OsR498G0305175500.01, OsR498G0305256800.01, OsR498G0305556500.01, OsR498G0305687200.01, OsR498G0305888900.01, OsR498G0305924900.01, OsR498G0305968000.01, OsR498G0306200600.01, OsR498G0306344500.01, OsR498G0306485300.01, OsR498G0306815500.01, OsR498G0306859100.01, OsR498G0307046600.01, OsR498G0307104900.01, OsR498G0307108800.01, OsR498G0307113800.01, OsR498G0307145600.01, OsR498G0307332500.01,
OsR498G0307396400.01, OsR498G0307400200.01, OsR498G0408386400.01, OsR498G0408525900.01, OsR498G0408537300.01, OsR498G0408664300.01, OsR498G0408688400.01, OsR498G0408921900.01, OsR498G0408953600.01, OsR498G0408987700.01, OsR498G0409317800.01, OsR498G0409343100.01, OsR498G0409391900.01, OsR498G0409459400.01, OsR498G0409537500.01, OsR498G0509564300.01, OsR498G0509624200.01, OsR498G0510348500.01, OsR498G0510353500.01, OsR498G0510592600.01, OsR498G0510796000.01, OsR498G0510937800.01, OsR498G0511051300.01, OsR498G0511216500.01, OsR498G0511289600.01,
OsR498G0511332700.01, OsR498G0611468200.01, OsR498G0611484800.01, OsR498G0611505800.01, OsR498G0611530000.01, OsR498G0611862200.01, OsR498G0611893000.01, OsR498G0611904200.01, OsR498G0611932200.01, OsR498G0612058800.01, OsR498G0612275900.01, OsR498G0612492500.01, OsR498G0612783800.01, OsR498G0612784100.01, OsR498G0612784300.01, OsR498G0613145400.01, OsR498G0613271600.01, OsR498G0613272900.01, OsR498G0613331200.01, OsR498G0613342800.01, OsR498G0713369300.01, OsR498G0713493200.01, OsR498G0713510500.01, OsR498G0713510700.01, OsR498G0713515500.01,
OsR498G0713575100.01, OsR498G0713599500.01, OsR498G0713625700.01, OsR498G0713625900.01, OsR498G0713690400.01, OsR498G0713720700.01, OsR498G0713983000.01, OsR498G0714154900.01, OsR498G0714263100.01, OsR498G0714335100.01, OsR498G0714524300.01, OsR498G0714559100.01, OsR498G0714568000.01, OsR498G0714568200.01, OsR498G0714574700.01, OsR498G0714578700.01, OsR498G0714594600.01, OsR498G0714623900.01, OsR498G0714939800.01, OsR498G0815035200.01, OsR498G0815085700.01, OsR498G0815086100.01, OsR498G0815087200.01, OsR498G0815270100.01, OsR498G0815380800.01,
OsR498G0815463200.01, OsR498G0815615900.01, OsR498G0815777800.01, OsR498G0815858000.01, OsR498G0815858100.01, OsR498G0815883700.01, OsR498G0815970500.01, OsR498G0816135600.01, OsR498G0816144700.01, OsR498G0816159000.01, OsR498G0816498900.01, OsR498G0816590200.01, OsR498G0816632900.01, OsR498G0917046000.01, OsR498G0917206700.01, OsR498G0917274300.01, OsR498G0917537700.01, OsR498G0917614900.01, OsR498G0917641400.01, OsR498G0917697300.01, OsR498G0917714700.01, OsR498G0917844800.01, OsR498G1017994000.01, OsR498G1018217100.01, OsR498G1018217600.01,
OsR498G1018644600.01, OsR498G1018850800.01, OsR498G1018852200.01, OsR498G1018853400.01, OsR498G1019064100.01, OsR498G1019091800.01, OsR498G1019102900.01, OsR498G1019134500.01, OsR498G1019218800.01, OsR498G1119395800.01, OsR498G1119619400.01, OsR498G1119688800.01, OsR498G1119689900.01, OsR498G1120094300.01, OsR498G1120159700.01, OsR498G1120254900.01, OsR498G1120407400.01, OsR498G1220903400.01, OsR498G1221058200.01, OsR498G1221059300.01, OsR498G1221297100.01, OsR498G1221321500.01, OsR498G1221355100.01, OsR498G1221413300.01, OsR498G1221602100.01,
OsR498G1221663400.01, OsR498G1221891300.01, OsR498G1221924600.01

Calvin cycle (40):
OsR498G0022194300.01, OsR498G0022202500.01, OsR498G0022240900.01, OsR498G0202806100.01, OsR498G0202986700.01, OsR498G0204593700.01, OsR498G0204884600.01, OsR498G0305166900.01, OsR498G0305294500.01, OsR498G0305639600.01, OsR498G0306392300.01, OsR498G0307244500.01, OsR498G0307400200.01, OsR498G0407805800.01, OsR498G0407887500.01, OsR498G0408696100.01, OsR498G0409206600.01, OsR498G0511102000.01, OsR498G0611505800.01, OsR498G0611582200.01, OsR498G0611782900.01, OsR498G0611902300.01, OsR498G0612558900.01, OsR498G0713620600.01, OsR498G0816110700.01,
OsR498G0816616900.01, OsR498G0917436000.01, OsR498G0917535200.01, OsR498G0917858600.01, OsR498G1018281600.01, OsR498G1018810600.01, OsR498G1019219100.01, OsR498G1119419700.01, OsR498G1120774600.01, OsR498G1221281600.01, OsR498G1221297100.01, OsR498G1221348500.01, OsR498G1221348700.01, OsR498G1221349500.01, OsR498G1221350300.01

Photorespiration (26):
OsR498G0409308500.01 OsR498G0509787700.01 OsR498G1019036300.01 OsR498G0101870900.01 OsR498G0307170300.01 OsR498G0816409800.01 OsR498G0613139600.01 OsR498G0612928200.01 OsR498G0102433100.01 OsR498G0202802000.01 OsR498G1120081300.01 OsR498G0407430900.01 OsR498G0409307700.01 OsR498G0408810600.01 OsR498G0100835400.01 OsR498G0713376200.01 OsR498G0203054900.01 OsR498G0916858600.01 OsR498G0307011500.01 OsR498G0101103600.01 OsR498G0407434500.01 OsR498G0407434400.01 OsR498G1221374800.01 OsR498G0101775100.01 OsR498G0510892600.01
OsR498G0100471600.01

CAM/C4 (11):
OsR498G0100034600.01, OsR498G0100384500.01, OsR498G0102028800.01, OsR498G0203318800.01, OsR498G0204350900.01, OsR498G0204976400.01, OsR498G0408901300.01, OsR498G0409036300.01, OsR498G0815912200.01, OsR498G0917090600.01, OsR498G1018906500.01

Carbon dioxide-bicarbonate interconversion (12):
OsR498G0101621700.01, OsR498G0203998900.01, OsR498G0408527700.01, OsR498G0816105900.01, OsR498G0816107900.01, OsR498G0816108500.01, OsR498G0816282000.01, OsR498G0816284600.01, OsR498G0917598200.01, OsR498G0917635400.01, OsR498G1119432900.01, OsR498G1220958500.01

MapMan bin: Photosynthesis
Identifier: 1
Child terms with annotated genes: Photosynthesis > photophosphorylation (203); Photosynthesis > calvin cycle (40); Photosynthesis > photorespiration (26); Photosynthesis > CAM/C4 photosynthesis (11); Photosynthesis > carbon dioxide-bicarbonate interconversion (12)
